A KEGG organism pathway
Organism: Vibrio metoecus (Prokaryotes > Bacteria > other Gammaproteobacteria > Vibrio)
Derived from the reference map by orthology, which does not show that the pathway is active here.

Genes
QYQ96_02070: long-chain fatty acid--CoA ligase [K01897; EC 6.2.1.3]
QYQ96_02740: AMP-binding protein [K01897; EC 6.2.1.3]
fadD (QYQ96_04525): long-chain-fatty-acid--CoA ligase FadD [K01897; EC 6.2.1.3]
nudC (QYQ96_12225): NAD(+) diphosphatase [K03426; EC 3.6.1.22]
QYQ96_11825: alanine--glyoxylate aminotransferase family protein [K00830; EC 2.6.1.44, 2.6.1.45, 2.6.1.51]
QYQ96_08200: NADP-dependent isocitrate dehydrogenase [K00031; EC 1.1.1.42]
QYQ96_06290: catalase [K03781; EC 1.11.1.6]
sodC (QYQ96_06300): superoxide dismutase [Cu-Zn] SodC [K04565; EC 1.15.1.1]
sodB (QYQ96_04200): superoxide dismutase [Fe] [K04564; EC 1.15.1.1]

Name of this pathway: Peroxisome - Vibrio metoecus
KEGG pathway vmt04146
Class: Cellular Processes > Transport and catabolism
